TP53AIP1: predicted functional interactions
Reactome functional interaction network. Organism: Homo sapiens.

- TP53AIP1 has a predicted functional interaction (classifier score) with BBC3 (0.89).